Toluene degradation - Myxococcus xanthus
KEGG pathway mxa00623
Organism: Myxococcus xanthus (Prokaryotes > Bacteria > Myxococcota > Myxococcus)
Genes are placed on KEGG's reference pathway by orthology. The organism may not use every step.
Class: Metabolism > Xenobiotics biodegradation and metabolism

Reactions:
* 3-Chloro-2-methyldienelactone => 3-Chloro-2-methylmaleylacetate. 3-Chloro-2-methyldienelactone + H2O <=> 3-Chloro-2-methylmaleylacetate (R09220, EC 3.1.1.45). Catalysed by carboxymethylenebutenolidase: MXAN_6883, MXAN_7109.
* 2-Chloro-5-methyl-cis-dienelactone => 2-Chloro-5-methylmaleylacetate. 2-Chloro-5-methyl-cis-dienelactone + H2O <=> 2-Chloro-5-methylmaleylacetate (R09222, EC 3.1.1.45). Catalysed by carboxymethylenebutenolidase: MXAN_6883, MXAN_7109.
